Alanine, aspartate and glutamate metabolism - Brevibacterium aurantiacum
KEGG pathway blin00250
Organism: Brevibacterium aurantiacum (Prokaryotes > Bacteria > Actinomycetota > Brevibacterium)
The steps and any description are KEGG's general ones. This genome's genes are matched to them by orthology.
Class: Metabolism > Amino acid metabolism

## GABA (gamma-Aminobutyrate) shunt (module M00027, partly present)
1) L-Glutamate => 4-Aminobutanoate. Reaction R00261. No gene is listed for this step.
2) 4-Aminobutanoate <=> Succinate semialdehyde. 4-Aminobutanoate + 2-Oxoglutarate <=> Succinate semialdehyde + L-Glutamate (R01648, EC 2.6.1.19). Catalysed by 4-aminobutyrate aminotransferase / (S)-3-amino-2-methylpropionate transaminase / 5-aminovalerate transaminase: BLSMQ_3327.
3) Succinate semialdehyde => Succinate. Succinate semialdehyde + NAD+ + H2O <=> Succinate + NADH + H+ (R00713, EC 1.2.1.16). Catalysed by succinate-semialdehyde dehydrogenase / glutarate-semialdehyde dehydrogenase: BLSMQ_0014, BLSMQ_0091, BLSMQ_3177, BLSMQ_3195, BLSMQ_3693. Alternatively: Succinate semialdehyde + NADP+ + H2O <=> Succinate + NADPH + H+ (R00714, EC 1.2.1.16, 1.2.1.79). Catalysed by succinate-semialdehyde dehydrogenase / glutarate-semialdehyde dehydrogenase: BLSMQ_0014, BLSMQ_0091, BLSMQ_3177, BLSMQ_3195, BLSMQ_3693.

## Further reactions
L-Glutamate <=> Ammonia + 2-Oxoglutarate. L-Glutamate + NAD+ + H2O <=> 2-Oxoglutarate + Ammonia + NADH + H+ (R00243, EC 1.4.1.2, 1.4.1.3). Catalysed by glutamate dehydrogenase (NAD(P)+): BLSMQ_2531; glutamate dehydrogenase: BLSMQ_1533.
L-Glutamate <=> Ammonia + 2-Oxoglutarate. L-Glutamate + NADP+ + H2O <=> 2-Oxoglutarate + Ammonia + NADPH + H+ (R00248, EC 1.4.1.13, 1.4.1.3, 1.4.1.4). Catalysed by glutamate dehydrogenase (NAD(P)+): BLSMQ_2531; glutamate dehydrogenase (NADP+): BLSMQ_1279; glutamate synthase (NADPH) large chain: BLSMQ_2172; glutamate synthase (NADPH) small chain: BLSMQ_2171.
L-Glutamine + 2-Oxoglutarate => L-Glutamate. 2 L-Glutamate + NADP+ <=> L-Glutamine + 2-Oxoglutarate + NADPH + H+ (R00114, EC 1.4.1.13). Catalysed by glutamate synthase (NADPH) large chain: BLSMQ_2172; glutamate synthase (NADPH) small chain: BLSMQ_2171.
L-Glutamate => L-Glutamine. ATP + L-Glutamate + Ammonia <=> ADP + Orthophosphate + L-Glutamine (R00253, EC 6.3.1.2). Catalysed by glutamine synthetase: BLSMQ_0709, BLSMQ_1946, BLSMQ_1963.
L-Glutamine => Ammonia + L-Glutamate. L-Glutamine + H2O <=> L-Glutamate + Ammonia (R00256, EC 3.5.1.2, 6.3.5.5). Catalysed by glutaminase: BLSMQ_2706; carbamoyl-phosphate synthase large subunit: BLSMQ_2198; carbamoyl-phosphate synthase small subunit: BLSMQ_2199; phosphoribosylformylglycinamidine synthase subunit PurQ / glutaminase: BLSMQ_0672.
L-Glutamine => Carbamoyl phosphate. 2 ATP + L-Glutamine + HCO3- + H2O <=> 2 ADP + Orthophosphate + L-Glutamate + Carbamoyl phosphate (R00575, EC 6.3.5.5). Catalysed by carbamoyl-phosphate synthase large subunit: BLSMQ_2198; carbamoyl-phosphate synthase small subunit: BLSMQ_2199.
L-Glutamine => D-Glucosamine 6-phosphate. L-Glutamine + D-Fructose 6-phosphate <=> L-Glutamate + D-Glucosamine 6-phosphate (R00768, EC 2.6.1.16). Catalysed by glutamine---fructose-6-phosphate transaminase (isomerizing): BLSMQ_2963.
L-Glutamine => 5-Phosphoribosylamine. 5-Phosphoribosylamine + Diphosphate + L-Glutamate <=> L-Glutamine + 5-Phospho-alpha-D-ribose 1-diphosphate + H2O (R01072, EC 2.4.2.14). Catalysed by amidophosphoribosyltransferase: BLSMQ_0690.
(S)-1-Pyrroline-5-carboxylate <=> L-Glutamate. (S)-1-Pyrroline-5-carboxylate + NAD+ + 2 H2O <=> L-Glutamate + NADH + H+ (R00707, EC 1.2.1.88). Catalysed by RHH-type transcriptional regulator, proline utilization regulon repressor / proline dehydrogenase / delta 1-pyrroline-5-carboxylate dehydrogenase: BLSMQ_0796.
(S)-1-Pyrroline-5-carboxylate <=> L-Glutamate. (S)-1-Pyrroline-5-carboxylate + NADP+ + 2 H2O <=> L-Glutamate + NADPH + H+ (R00708, EC 1.2.1.88). Catalysed by RHH-type transcriptional regulator, proline utilization regulon repressor / proline dehydrogenase / delta 1-pyrroline-5-carboxylate dehydrogenase: BLSMQ_0796.
L-Alanine <=> Pyruvate. L-Alanine + 2-Oxoglutarate <=> Pyruvate + L-Glutamate (R00258, EC 2.6.1.2). Catalysed by alanine-synthesizing transaminase: BLSMQ_3747.
Pyruvate => L-Alanine. L-Alanine + NAD+ + H2O <=> Pyruvate + Ammonia + NADH + H+ (R00396, EC 1.4.1.1). Catalysed by alanine dehydrogenase: BLSMQ_1944.
L-Aspartate => Oxaloacetate. L-Aspartate + H2O + Oxygen <=> Oxaloacetate + Ammonia + Hydrogen peroxide (R00357, EC 1.4.3.16). Catalysed by L-aspartate oxidase: BLSMQ_2995.
L-Asparagine => L-Aspartate. L-Asparagine + H2O <=> L-Aspartate + Ammonia (R00485, EC 3.5.1.1). Catalysed by L-asparaginase: BLSMQ_3512.
L-Aspartate <=> D-Aspartate (R00491, EC 5.1.1.13). Catalysed by aspartate racemase: BLSMQ_2462.
L-Aspartate => N6-(1,2-Dicarboxyethyl)-AMP. GTP + IMP + L-Aspartate <=> GDP + Orthophosphate + N6-(1,2-Dicarboxyethyl)-AMP (R01135, EC 6.3.4.4). Catalysed by adenylosuccinate synthase: BLSMQ_0622.
N6-(1,2-Dicarboxyethyl)-AMP => Fumarate. N6-(1,2-Dicarboxyethyl)-AMP <=> Fumarate + AMP (R01083, EC 4.3.2.2). Catalysed by adenylosuccinate lyase: BLSMQ_3688.
L-Aspartate => N-Carbamoyl-L-aspartate. Carbamoyl phosphate + L-Aspartate <=> Orthophosphate + N-Carbamoyl-L-aspartate (R01397, EC 2.1.3.2). Catalysed by aspartate carbamoyltransferase catalytic subunit: BLSMQ_2202.
L-Aspartate => N-(L-Arginino)succinate. ATP + L-Citrulline + L-Aspartate <=> AMP + Diphosphate + N-(L-Arginino)succinate (R01954, EC 6.3.4.5). Catalysed by argininosuccinate synthase: BLSMQ_3407.
N-(L-Arginino)succinate => Fumarate. N-(L-Arginino)succinate <=> Fumarate + L-Arginine (R01086, EC 4.3.2.1). Catalysed by argininosuccinate lyase: BLSMQ_2418.

## Compounds on the reference map, across all species
Ammonia; Pyruvate; L-Glutamate; 2-Oxoglutarate; Oxaloacetate; L-Alanine; Succinate; L-Aspartate; L-Glutamine; Fumarate; L-Asparagine; Citrate; Carbamoyl phosphate; Succinate semialdehyde; 4-Aminobutanoate; D-Glucosamine 6-phosphate; D-Aspartate; N-Carbamoyl-L-aspartate; 2-Oxoglutaramate; N-Acetyl-L-aspartate; 2-Oxosuccinamate; 5-Phosphoribosylamine; N-(L-Arginino)succinate; N6-(1,2-Dicarboxyethyl)-AMP; (S)-1-Pyrroline-5-carboxylate; N-Acetylaspartylglutamate; beta-Citryl-L-glutamate; N-Acetylaspartylglutamylglutamate

## Related pathways
Glycolysis / Gluconeogenesis; Citrate cycle (TCA cycle); Arginine biosynthesis; Purine metabolism; Pyrimidine metabolism; Glycine, serine and threonine metabolism; Monobactam biosynthesis; Lysine biosynthesis; Arginine and proline metabolism; Histidine metabolism; beta-Alanine metabolism; Cyanoamino acid metabolism; D-Amino acid metabolism; Glutathione metabolism; Amino sugar and nucleotide sugar metabolism; Pyruvate metabolism; Glyoxylate and dicarboxylate metabolism; Butanoate metabolism; C5-Branched dibasic acid metabolism; Nicotinate and nicotinamide metabolism; Pantothenate and CoA biosynthesis; Porphyrin metabolism; Nitrogen metabolism
